snap_masked-scaffold2035-abinit-gene-0.6 targets (part 2 of 4)
Eragrostis tef, PlantRegMap

Method: promoter motif matches that lie in conserved elements or pass the FunTFBS conservation filter

Targets with a motif in a conserved element, continued:
maker-scaffold10233-augustus-gene-0.15, maker-scaffold1024-augustus-gene-0.13, maker-scaffold10266-snap-gene-0.16, maker-scaffold10268-augustus-gene-0.30, maker-scaffold1027-snap-gene-1.48, maker-scaffold10273-augustus-gene-0.23, maker-scaffold1028-augustus-gene-1.28, maker-scaffold10287-augustus-gene-0.35, maker-scaffold10288-augustus-gene-0.22, maker-scaffold1029-augustus-gene-1.29, maker-scaffold10297-augustus-gene-0.27, maker-scaffold10318-augustus-gene-0.21, maker-scaffold10380-augustus-gene-0.33, maker-scaffold10380-snap-gene-0.40, maker-scaffold1039-snap-gene-3.61, maker-scaffold1039-snap-gene-4.22, maker-scaffold10403-augustus-gene-0.13, maker-scaffold1042-augustus-gene-0.31, maker-scaffold1044-snap-gene-1.53, maker-scaffold10453-augustus-gene-0.43, maker-scaffold10493-augustus-gene-0.9, maker-scaffold105-augustus-gene-4.51, maker-scaffold105-augustus-gene-5.54, maker-scaffold105-augustus-gene-5.62, maker-scaffold105-augustus-gene-5.66,
maker-scaffold105-snap-gene-3.54, maker-scaffold105-snap-gene-3.60, maker-scaffold105-snap-gene-6.43, maker-scaffold1050-snap-gene-0.52, maker-scaffold10508-snap-gene-0.30, maker-scaffold1051-augustus-gene-0.55, maker-scaffold10511-augustus-gene-0.21, maker-scaffold1052-snap-gene-0.44, maker-scaffold1054-snap-gene-0.35, maker-scaffold1056-augustus-gene-0.43, maker-scaffold10560-augustus-gene-0.34, maker-scaffold106-snap-gene-2.19, maker-scaffold10604-augustus-gene-0.23, maker-scaffold10604-snap-gene-0.29, maker-scaffold10611-augustus-gene-0.29, maker-scaffold1062-augustus-gene-1.31, maker-scaffold1063-augustus-gene-0.36, maker-scaffold1066-snap-gene-0.37, maker-scaffold1066-snap-gene-0.40, maker-scaffold1066-snap-gene-0.41, maker-scaffold1068-snap-gene-0.36, maker-scaffold1069-augustus-gene-1.29, maker-scaffold10694-augustus-gene-0.21, maker-scaffold1073-augustus-gene-1.38, maker-scaffold1073-augustus-gene-1.39,
maker-scaffold1073-snap-gene-2.26, maker-scaffold10781-augustus-gene-0.11, maker-scaffold10812-augustus-gene-0.10, maker-scaffold1082-snap-gene-1.8, maker-scaffold1083-snap-gene-2.31, maker-scaffold10839-augustus-gene-0.24, maker-scaffold10879-augustus-gene-0.29, maker-scaffold10896-augustus-gene-0.31, maker-scaffold10929-augustus-gene-0.18, maker-scaffold1093-augustus-gene-0.36, maker-scaffold10948-augustus-gene-0.25, maker-scaffold1097-snap-gene-0.35, maker-scaffold10974-augustus-gene-0.22, maker-scaffold1098-augustus-gene-2.45, maker-scaffold1098-augustus-gene-2.47, maker-scaffold1098-snap-gene-3.36, maker-scaffold10988-augustus-gene-0.10, maker-scaffold11-snap-gene-1.36, maker-scaffold11003-augustus-gene-0.17, maker-scaffold1101-augustus-gene-1.48, maker-scaffold1101-snap-gene-0.32, maker-scaffold1101-snap-gene-1.60, maker-scaffold11014-augustus-gene-0.15, maker-scaffold1105-snap-gene-0.9, maker-scaffold11060-snap-gene-0.38,
maker-scaffold11062-snap-gene-0.22, maker-scaffold11071-augustus-gene-0.27, maker-scaffold1109-augustus-gene-1.43, maker-scaffold1109-augustus-gene-1.47, maker-scaffold1109-augustus-gene-2.38, maker-scaffold1109-augustus-gene-2.41, maker-scaffold1109-snap-gene-1.50, maker-scaffold1115-augustus-gene-0.31, maker-scaffold1116-augustus-gene-0.39, maker-scaffold1116-augustus-gene-0.42, maker-scaffold1118-snap-gene-0.43, maker-scaffold1118-snap-gene-1.35, maker-scaffold1118-snap-gene-1.39, maker-scaffold1118-snap-gene-2.33, maker-scaffold11185-snap-gene-0.27, maker-scaffold11190-augustus-gene-0.33, maker-scaffold11190-augustus-gene-1.12, maker-scaffold11190-snap-gene-1.18, maker-scaffold112-augustus-gene-1.10, maker-scaffold112-snap-gene-0.34, maker-scaffold1124-augustus-gene-0.10, maker-scaffold11270-augustus-gene-0.33, maker-scaffold11270-snap-gene-0.37, maker-scaffold11270-snap-gene-0.38, maker-scaffold1134-snap-gene-0.25,
maker-scaffold1135-augustus-gene-0.41, maker-scaffold1135-snap-gene-1.21, maker-scaffold1137-snap-gene-1.31, maker-scaffold1137-snap-gene-1.34, maker-scaffold1138-snap-gene-1.43, maker-scaffold11414-snap-gene-0.9, maker-scaffold1145-snap-gene-0.27, maker-scaffold1146-augustus-gene-1.31, maker-scaffold1146-snap-gene-0.34, maker-scaffold1146-snap-gene-0.35, maker-scaffold1147-augustus-gene-0.20, maker-scaffold1147-snap-gene-0.23, maker-scaffold11477-snap-gene-0.18, maker-scaffold11487-augustus-gene-0.8, maker-scaffold1152-snap-gene-0.35, maker-scaffold1155-augustus-gene-2.11, maker-scaffold11593-augustus-gene-0.3, maker-scaffold116-snap-gene-0.44, maker-scaffold116-snap-gene-1.32, maker-scaffold11605-augustus-gene-0.43, maker-scaffold11630-snap-gene-0.7, maker-scaffold11639-augustus-gene-0.46, maker-scaffold1170-augustus-gene-2.30, maker-scaffold11778-augustus-gene-0.18, maker-scaffold118-snap-gene-2.44,
maker-scaffold11802-snap-gene-0.5, maker-scaffold11828-augustus-gene-0.26, maker-scaffold1188-snap-gene-0.23, maker-scaffold119-snap-gene-1.47, maker-scaffold11963-snap-gene-0.18, maker-scaffold1197-augustus-gene-1.44, maker-scaffold11989-augustus-gene-0.30, maker-scaffold12047-snap-gene-1.14, maker-scaffold12089-augustus-gene-0.31, maker-scaffold12097-snap-gene-0.14, maker-scaffold12102-snap-gene-0.12, maker-scaffold1215-augustus-gene-0.34, maker-scaffold12179-augustus-gene-0.12, maker-scaffold1218-snap-gene-0.23, maker-scaffold1219-augustus-gene-0.30, maker-scaffold122-snap-gene-1.28, maker-scaffold1232-snap-gene-0.28, maker-scaffold1237-snap-gene-0.11, maker-scaffold1244-augustus-gene-0.11, maker-scaffold12448-augustus-gene-0.8, maker-scaffold1255-snap-gene-0.29, maker-scaffold1256-augustus-gene-1.45, maker-scaffold1256-snap-gene-0.43, maker-scaffold1256-snap-gene-1.47, maker-scaffold12566-augustus-gene-0.17,
maker-scaffold12589-augustus-gene-0.8, maker-scaffold12593-snap-gene-0.30, maker-scaffold1260-augustus-gene-0.41, maker-scaffold1266-augustus-gene-0.20, maker-scaffold12667-augustus-gene-0.40, maker-scaffold1268-snap-gene-0.18, maker-scaffold12681-snap-gene-0.7, maker-scaffold127-snap-gene-0.20, maker-scaffold1274-augustus-gene-0.33, maker-scaffold1278-snap-gene-0.45, maker-scaffold1279-augustus-gene-0.18, maker-scaffold1279-augustus-gene-1.40, maker-scaffold12790-snap-gene-0.6, maker-scaffold1280-augustus-gene-0.30, maker-scaffold1281-augustus-gene-0.34, maker-scaffold1281-augustus-gene-1.39, maker-scaffold1281-augustus-gene-1.45, maker-scaffold1290-snap-gene-0.45, maker-scaffold1290-snap-gene-0.47, maker-scaffold1292-augustus-gene-0.30, maker-scaffold1292-augustus-gene-1.39, maker-scaffold1292-snap-gene-0.33, maker-scaffold1292-snap-gene-0.34, maker-scaffold1292-snap-gene-2.21, maker-scaffold12959-snap-gene-0.13,
maker-scaffold1297-augustus-gene-0.43, maker-scaffold1297-snap-gene-1.37, maker-scaffold1300-augustus-gene-0.37, maker-scaffold1300-augustus-gene-1.48, maker-scaffold1300-snap-gene-1.54, maker-scaffold1301-augustus-gene-0.40, maker-scaffold13011-augustus-gene-0.12, maker-scaffold13020-snap-gene-0.5, maker-scaffold131-snap-gene-0.30, maker-scaffold1313-augustus-gene-1.31, maker-scaffold1314-augustus-gene-1.30, maker-scaffold1314-augustus-gene-3.44, maker-scaffold1314-augustus-gene-3.45, maker-scaffold1314-snap-gene-1.40, maker-scaffold1314-snap-gene-2.53, maker-scaffold1314-snap-gene-3.51, maker-scaffold1314-snap-gene-3.52, maker-scaffold1314-snap-gene-4.55, maker-scaffold1314-snap-gene-4.56, maker-scaffold1319-augustus-gene-1.19, maker-scaffold1326-augustus-gene-0.32, maker-scaffold1327-snap-gene-0.29, maker-scaffold13316-snap-gene-0.4, maker-scaffold1336-snap-gene-0.50, maker-scaffold13382-augustus-gene-0.8,
maker-scaffold1341-snap-gene-1.44, maker-scaffold1341-snap-gene-1.45, maker-scaffold13420-augustus-gene-0.16, maker-scaffold1344-snap-gene-1.52, maker-scaffold1345-augustus-gene-0.46, maker-scaffold1345-snap-gene-0.50, maker-scaffold1346-snap-gene-0.64, maker-scaffold1346-snap-gene-3.49, maker-scaffold1346-snap-gene-3.52, maker-scaffold1356-augustus-gene-0.28, maker-scaffold13567-augustus-gene-0.16, maker-scaffold13570-snap-gene-0.21, maker-scaffold1360-augustus-gene-1.24, maker-scaffold1362-snap-gene-0.50, maker-scaffold1363-snap-gene-0.47, maker-scaffold1365-augustus-gene-1.52, maker-scaffold1365-snap-gene-0.41, maker-scaffold13666-augustus-gene-0.44, maker-scaffold13671-snap-gene-0.10, maker-scaffold13677-augustus-gene-0.4, maker-scaffold137-augustus-gene-0.29, maker-scaffold1372-snap-gene-1.52, maker-scaffold1376-augustus-gene-1.30, maker-scaffold13768-augustus-gene-0.5, maker-scaffold138-augustus-gene-0.45,
maker-scaffold138-augustus-gene-0.48, maker-scaffold1383-augustus-gene-1.10, maker-scaffold1383-snap-gene-1.13, maker-scaffold1386-snap-gene-0.21, maker-scaffold13892-augustus-gene-0.28, maker-scaffold13892-augustus-gene-0.29, maker-scaffold13898-augustus-gene-0.12, maker-scaffold139-snap-gene-0.19, maker-scaffold13941-augustus-gene-0.21, maker-scaffold13964-snap-gene-0.20, maker-scaffold14017-augustus-gene-0.3, maker-scaffold1402-augustus-gene-1.32, maker-scaffold14061-augustus-gene-0.5, maker-scaffold1407-augustus-gene-1.31, maker-scaffold1416-augustus-gene-0.35, maker-scaffold1418-augustus-gene-1.40, maker-scaffold14194-snap-gene-0.12, maker-scaffold14250-augustus-gene-0.7, maker-scaffold1433-augustus-gene-0.20, maker-scaffold1433-augustus-gene-1.43, maker-scaffold1433-augustus-gene-1.44, maker-scaffold1433-augustus-gene-1.45, maker-scaffold1433-snap-gene-1.66, maker-scaffold1441-snap-gene-0.35, maker-scaffold1446-snap-gene-0.15,
maker-scaffold14489-snap-gene-0.28, maker-scaffold1451-snap-gene-0.15, maker-scaffold1452-augustus-gene-0.38, maker-scaffold1468-snap-gene-0.48, maker-scaffold14755-augustus-gene-0.19, maker-scaffold1477-augustus-gene-1.37, maker-scaffold1477-snap-gene-0.28, maker-scaffold1483-augustus-gene-0.34, maker-scaffold1489-augustus-gene-0.35, maker-scaffold149-augustus-gene-1.28, maker-scaffold149-snap-gene-0.37, maker-scaffold1492-augustus-gene-1.9, maker-scaffold1493-augustus-gene-0.30, maker-scaffold1493-augustus-gene-0.32, maker-scaffold1493-snap-gene-0.45, maker-scaffold15-augustus-gene-0.42, maker-scaffold1502-snap-gene-0.38, maker-scaffold1508-augustus-gene-0.26, maker-scaffold1509-snap-gene-0.33, maker-scaffold1510-augustus-gene-0.33, maker-scaffold1523-augustus-gene-4.9, maker-scaffold1525-augustus-gene-0.10, maker-scaffold153-augustus-gene-0.17, maker-scaffold1534-snap-gene-0.18, maker-scaffold1536-augustus-gene-2.38,
maker-scaffold1536-snap-gene-2.49, maker-scaffold1536-snap-gene-3.42, maker-scaffold1538-snap-gene-0.33, maker-scaffold15414-snap-gene-0.10, maker-scaffold1543-augustus-gene-0.38, maker-scaffold15706-snap-gene-0.36, maker-scaffold15706-snap-gene-0.37, maker-scaffold1575-augustus-gene-0.22, maker-scaffold1575-snap-gene-0.23, maker-scaffold1575-snap-gene-0.25, maker-scaffold1577-augustus-gene-1.34, maker-scaffold1577-snap-gene-0.36, maker-scaffold1579-snap-gene-0.43, maker-scaffold1585-snap-gene-0.44, maker-scaffold1585-snap-gene-2.12, maker-scaffold15881-snap-gene-0.10, maker-scaffold159-snap-gene-1.65, maker-scaffold159-snap-gene-3.31, maker-scaffold15907-augustus-gene-0.11, maker-scaffold1595-snap-gene-0.29, maker-scaffold1596-augustus-gene-2.35, maker-scaffold1597-snap-gene-1.48, maker-scaffold1597-snap-gene-2.19, maker-scaffold1604-augustus-gene-2.19, maker-scaffold16056-augustus-gene-0.13,
maker-scaffold1607-augustus-gene-0.40, maker-scaffold1609-augustus-gene-0.26, maker-scaffold16247-augustus-gene-0.4, maker-scaffold16265-snap-gene-0.7, maker-scaffold16304-snap-gene-0.15, maker-scaffold1632-augustus-gene-0.35, maker-scaffold16328-snap-gene-0.10, maker-scaffold1636-snap-gene-3.23, maker-scaffold164-augustus-gene-0.15, maker-scaffold164-snap-gene-0.20, maker-scaffold1642-augustus-gene-1.17, maker-scaffold16447-augustus-gene-0.3, maker-scaffold1658-snap-gene-0.53, maker-scaffold16592-snap-gene-0.19, maker-scaffold166-snap-gene-0.33, maker-scaffold166-snap-gene-1.35, maker-scaffold1662-augustus-gene-0.30, maker-scaffold1669-snap-gene-0.27, maker-scaffold1671-snap-gene-1.44, maker-scaffold1672-augustus-gene-1.25, maker-scaffold1675-augustus-gene-0.31, maker-scaffold1676-augustus-gene-1.33, maker-scaffold1676-snap-gene-0.33, maker-scaffold16893-augustus-gene-0.7, maker-scaffold169-augustus-gene-0.31,
maker-scaffold1691-augustus-gene-1.14, maker-scaffold1697-snap-gene-2.47, maker-scaffold170-augustus-gene-2.28, maker-scaffold170-snap-gene-3.35, maker-scaffold171-augustus-gene-0.21, maker-scaffold17126-augustus-gene-0.10, maker-scaffold1719-snap-gene-1.36, maker-scaffold1719-snap-gene-2.22, maker-scaffold17213-snap-gene-0.9, maker-scaffold1728-snap-gene-1.40, maker-scaffold1732-snap-gene-0.45, maker-scaffold17330-augustus-gene-0.11, maker-scaffold174-augustus-gene-0.26, maker-scaffold1740-snap-gene-0.40, maker-scaffold1743-snap-gene-0.39, maker-scaffold17499-snap-gene-0.13, maker-scaffold1750-augustus-gene-0.40, maker-scaffold1753-augustus-gene-0.31, maker-scaffold1753-snap-gene-1.31, maker-scaffold176-snap-gene-0.38, maker-scaffold176-snap-gene-0.41, maker-scaffold1774-snap-gene-0.49, maker-scaffold1780-augustus-gene-0.26, maker-scaffold1783-augustus-gene-1.25, maker-scaffold1787-augustus-gene-0.21,
maker-scaffold1794-augustus-gene-0.32, maker-scaffold1794-snap-gene-1.49, maker-scaffold1795-augustus-gene-2.41, maker-scaffold1808-augustus-gene-1.29, maker-scaffold1810-snap-gene-0.19, maker-scaffold1820-snap-gene-0.44, maker-scaffold1822-augustus-gene-0.26, maker-scaffold1822-augustus-gene-1.45, maker-scaffold1823-snap-gene-1.24, maker-scaffold1823-snap-gene-1.27, maker-scaffold1824-snap-gene-0.59, maker-scaffold18282-snap-gene-0.4, maker-scaffold18310-snap-gene-0.17, maker-scaffold1849-augustus-gene-0.40, maker-scaffold1850-augustus-gene-2.22, maker-scaffold1850-snap-gene-1.46, maker-scaffold1856-augustus-gene-0.16, maker-scaffold1865-snap-gene-0.37, maker-scaffold1869-augustus-gene-0.20, maker-scaffold1872-snap-gene-1.34, maker-scaffold18724-snap-gene-0.7, maker-scaffold1877-augustus-gene-0.16, maker-scaffold1889-augustus-gene-2.18, maker-scaffold1892-augustus-gene-1.27, maker-scaffold1894-snap-gene-1.43,
maker-scaffold1896-augustus-gene-0.31, maker-scaffold1898-augustus-gene-0.41, maker-scaffold1898-augustus-gene-0.42, maker-scaffold1898-augustus-gene-0.45, maker-scaffold1899-augustus-gene-1.24, maker-scaffold1899-snap-gene-1.35, maker-scaffold190-snap-gene-3.22, maker-scaffold1902-snap-gene-0.47, maker-scaffold1906-augustus-gene-1.39, maker-scaffold1909-snap-gene-0.25, maker-scaffold1909-snap-gene-0.27, maker-scaffold19120-augustus-gene-0.9, maker-scaffold1919-augustus-gene-0.32, maker-scaffold1929-snap-gene-1.20, maker-scaffold193-augustus-gene-0.29, maker-scaffold1935-snap-gene-0.50, maker-scaffold1937-snap-gene-0.36, maker-scaffold194-augustus-gene-0.37, maker-scaffold1946-snap-gene-1.66, maker-scaffold1949-snap-gene-0.32, maker-scaffold1952-snap-gene-1.13, maker-scaffold1960-snap-gene-1.32, maker-scaffold1962-snap-gene-0.49, maker-scaffold1962-snap-gene-0.50, maker-scaffold1963-augustus-gene-0.15,
maker-scaffold1972-snap-gene-0.39, maker-scaffold1973-augustus-gene-0.32, maker-scaffold1976-augustus-gene-2.39, maker-scaffold19786-augustus-gene-0.5, maker-scaffold1980-snap-gene-1.37, maker-scaffold1985-snap-gene-1.26, maker-scaffold1986-snap-gene-0.16, maker-scaffold1992-augustus-gene-0.24, maker-scaffold2-augustus-gene-1.25, maker-scaffold2-snap-gene-1.29, maker-scaffold2-snap-gene-2.43, maker-scaffold20-augustus-gene-2.30, maker-scaffold2003-augustus-gene-1.37, maker-scaffold2018-snap-gene-0.24, maker-scaffold2019-augustus-gene-0.35, maker-scaffold202-augustus-gene-0.24, maker-scaffold202-augustus-gene-1.28, maker-scaffold202-augustus-gene-2.31, maker-scaffold202-snap-gene-1.37, maker-scaffold2021-snap-gene-0.33, maker-scaffold2021-snap-gene-0.36, maker-scaffold2025-augustus-gene-0.30, maker-scaffold2025-snap-gene-1.49, maker-scaffold2028-augustus-gene-1.31, maker-scaffold2028-augustus-gene-2.25,
maker-scaffold203-snap-gene-0.37, maker-scaffold2033-augustus-gene-0.36, maker-scaffold2033-snap-gene-0.49, maker-scaffold2034-augustus-gene-0.17, maker-scaffold2037-augustus-gene-1.31, maker-scaffold204-snap-gene-0.55, maker-scaffold2045-snap-gene-3.61, maker-scaffold2050-augustus-gene-0.43, maker-scaffold2056-augustus-gene-0.36, maker-scaffold2066-augustus-gene-0.41, maker-scaffold2067-augustus-gene-1.31, maker-scaffold2070-snap-gene-0.48, maker-scaffold2071-snap-gene-2.47, maker-scaffold2074-snap-gene-2.51, maker-scaffold2087-augustus-gene-0.8, maker-scaffold2088-snap-gene-0.42, maker-scaffold2091-augustus-gene-0.13, maker-scaffold2097-augustus-gene-0.20, maker-scaffold2098-snap-gene-0.29, maker-scaffold21-augustus-gene-4.44, maker-scaffold21-snap-gene-3.72, maker-scaffold2112-augustus-gene-1.34, maker-scaffold2112-augustus-gene-3.26, maker-scaffold2112-snap-gene-3.27, maker-scaffold2117-augustus-gene-1.23,
maker-scaffold2130-augustus-gene-2.24, maker-scaffold2130-augustus-gene-3.31, maker-scaffold2130-snap-gene-1.35, maker-scaffold2133-augustus-gene-0.21, maker-scaffold2133-snap-gene-0.30, maker-scaffold2134-augustus-gene-0.28, maker-scaffold2136-snap-gene-0.35, maker-scaffold214-augustus-gene-0.30, maker-scaffold214-augustus-gene-0.35, maker-scaffold21433-augustus-gene-0.8, maker-scaffold21443-snap-gene-0.4, maker-scaffold2152-snap-gene-0.34, maker-scaffold2153-augustus-gene-1.45, maker-scaffold2164-snap-gene-0.22, maker-scaffold2169-snap-gene-1.36, maker-scaffold2176-augustus-gene-1.38, maker-scaffold2176-snap-gene-2.15, maker-scaffold2189-snap-gene-0.24, maker-scaffold2192-snap-gene-1.40, maker-scaffold2194-snap-gene-1.34, maker-scaffold2194-snap-gene-1.38, maker-scaffold2197-snap-gene-0.24, maker-scaffold2199-augustus-gene-0.30, maker-scaffold22-augustus-gene-0.39, maker-scaffold22-snap-gene-0.42,
maker-scaffold22-snap-gene-1.24, maker-scaffold2212-snap-gene-0.50, maker-scaffold2217-augustus-gene-0.35, maker-scaffold2217-snap-gene-0.39, maker-scaffold2224-snap-gene-2.42, maker-scaffold2227-augustus-gene-1.42, maker-scaffold2229-snap-gene-1.37, maker-scaffold2236-snap-gene-0.37, maker-scaffold2239-snap-gene-0.14, maker-scaffold2242-snap-gene-0.32, maker-scaffold2252-augustus-gene-0.49, maker-scaffold2256-augustus-gene-0.32, maker-scaffold2258-snap-gene-0.32, maker-scaffold226-augustus-gene-2.17, maker-scaffold2262-augustus-gene-0.19, maker-scaffold2267-augustus-gene-1.22, maker-scaffold2267-augustus-gene-1.23, maker-scaffold2276-augustus-gene-0.21, maker-scaffold2276-snap-gene-0.24, maker-scaffold2281-augustus-gene-0.30, maker-scaffold2281-augustus-gene-0.33, maker-scaffold2281-snap-gene-0.40, maker-scaffold23-snap-gene-0.42, maker-scaffold2300-augustus-gene-0.43, maker-scaffold2300-snap-gene-0.48,
maker-scaffold2301-augustus-gene-1.53, maker-scaffold231-augustus-gene-1.34, maker-scaffold2318-augustus-gene-1.38, maker-scaffold2319-snap-gene-0.37, maker-scaffold2326-snap-gene-1.56, maker-scaffold2327-snap-gene-0.27, maker-scaffold2340-snap-gene-1.39, maker-scaffold2344-augustus-gene-0.20, maker-scaffold2345-augustus-gene-0.41, maker-scaffold2345-snap-gene-1.32, maker-scaffold2350-augustus-gene-0.23, maker-scaffold2352-snap-gene-0.33, maker-scaffold2360-augustus-gene-1.40, maker-scaffold2368-augustus-gene-1.41, maker-scaffold2369-augustus-gene-0.31, maker-scaffold2369-snap-gene-0.48, maker-scaffold2380-snap-gene-2.41, maker-scaffold2390-augustus-gene-0.17, maker-scaffold2394-augustus-gene-0.27, maker-scaffold2395-snap-gene-1.29, maker-scaffold2397-augustus-gene-1.37, maker-scaffold2397-snap-gene-2.46, maker-scaffold240-snap-gene-0.38, maker-scaffold2400-snap-gene-0.45, maker-scaffold2403-augustus-gene-0.43,
maker-scaffold2403-snap-gene-0.50, maker-scaffold2409-snap-gene-1.19, maker-scaffold241-snap-gene-0.27, maker-scaffold2415-snap-gene-0.31, maker-scaffold2418-augustus-gene-0.33, maker-scaffold2421-snap-gene-0.37, maker-scaffold243-augustus-gene-1.26, maker-scaffold2443-snap-gene-2.36, maker-scaffold2447-snap-gene-0.39, maker-scaffold2447-snap-gene-0.40, maker-scaffold2449-augustus-gene-0.38, maker-scaffold2449-snap-gene-0.44, maker-scaffold2464-snap-gene-0.38, maker-scaffold2466-augustus-gene-1.40, maker-scaffold2466-snap-gene-0.34, maker-scaffold2466-snap-gene-1.49, maker-scaffold2470-snap-gene-0.18, maker-scaffold2486-augustus-gene-0.25, maker-scaffold2488-snap-gene-1.13, maker-scaffold2490-snap-gene-0.36, maker-scaffold2491-augustus-gene-0.33, maker-scaffold2497-augustus-gene-0.41, maker-scaffold2525-snap-gene-0.41, maker-scaffold2528-augustus-gene-1.31, maker-scaffold2528-snap-gene-0.34,
maker-scaffold2540-augustus-gene-0.39, maker-scaffold2540-snap-gene-1.33, maker-scaffold2545-snap-gene-0.42, maker-scaffold2550-snap-gene-0.48, maker-scaffold2551-augustus-gene-0.34, maker-scaffold2557-snap-gene-0.29, maker-scaffold2557-snap-gene-0.30, maker-scaffold2558-snap-gene-0.25, maker-scaffold256-snap-gene-0.46, maker-scaffold2566-augustus-gene-1.54, maker-scaffold2566-augustus-gene-1.62, maker-scaffold257-augustus-gene-1.20, maker-scaffold2571-augustus-gene-0.29, maker-scaffold2571-augustus-gene-0.31, maker-scaffold2572-augustus-gene-0.25, maker-scaffold2572-snap-gene-1.36, maker-scaffold2583-augustus-gene-1.19, maker-scaffold2583-snap-gene-1.22, maker-scaffold2585-augustus-gene-0.33, maker-scaffold2585-snap-gene-0.37, maker-scaffold2588-snap-gene-0.25, maker-scaffold2589-snap-gene-0.20, maker-scaffold2594-augustus-gene-0.18, maker-scaffold2596-snap-gene-0.33, maker-scaffold2598-augustus-gene-1.23,
maker-scaffold2600-snap-gene-2.39, maker-scaffold2616-augustus-gene-0.18, maker-scaffold2616-augustus-gene-1.32, maker-scaffold2617-snap-gene-0.60, maker-scaffold2627-augustus-gene-0.25, maker-scaffold2636-augustus-gene-2.38, maker-scaffold2636-augustus-gene-2.39, maker-scaffold2640-augustus-gene-1.40, maker-scaffold2662-snap-gene-2.38, maker-scaffold2675-augustus-gene-0.30, maker-scaffold2678-augustus-gene-0.32, maker-scaffold2678-augustus-gene-2.31, maker-scaffold2682-snap-gene-0.27, maker-scaffold269-augustus-gene-0.36, maker-scaffold269-augustus-gene-2.69, maker-scaffold2696-snap-gene-0.30, maker-scaffold2698-augustus-gene-0.30, maker-scaffold2698-augustus-gene-0.32, maker-scaffold2698-augustus-gene-0.35, maker-scaffold2703-snap-gene-0.35, maker-scaffold2703-snap-gene-0.43, maker-scaffold2705-augustus-gene-0.25, maker-scaffold2705-augustus-gene-0.30, maker-scaffold2705-snap-gene-1.33, maker-scaffold2706-augustus-gene-0.37,
maker-scaffold271-augustus-gene-0.29, maker-scaffold271-snap-gene-4.27, maker-scaffold2714-snap-gene-0.47, maker-scaffold2717-augustus-gene-0.37, maker-scaffold2727-augustus-gene-0.34, maker-scaffold2732-augustus-gene-0.28, maker-scaffold2740-snap-gene-1.20, maker-scaffold2742-snap-gene-0.27, maker-scaffold2745-snap-gene-1.12, maker-scaffold2754-snap-gene-0.43, maker-scaffold2762-augustus-gene-0.32, maker-scaffold2777-snap-gene-1.55, maker-scaffold2779-augustus-gene-1.57, maker-scaffold2782-augustus-gene-0.44, maker-scaffold2782-augustus-gene-0.45, maker-scaffold2782-augustus-gene-2.28, maker-scaffold2788-snap-gene-1.49, maker-scaffold2788-snap-gene-3.46, maker-scaffold2788-snap-gene-3.50, maker-scaffold2790-snap-gene-0.45, maker-scaffold2790-snap-gene-1.38, maker-scaffold2790-snap-gene-1.40, maker-scaffold2806-augustus-gene-0.46, maker-scaffold2807-augustus-gene-0.32, maker-scaffold2810-snap-gene-0.22,
maker-scaffold2810-snap-gene-0.24, maker-scaffold2810-snap-gene-0.29, maker-scaffold2811-snap-gene-0.35, maker-scaffold2811-snap-gene-1.20, maker-scaffold2824-snap-gene-0.17, maker-scaffold2832-augustus-gene-0.31, maker-scaffold2832-snap-gene-0.46, maker-scaffold2832-snap-gene-0.47, maker-scaffold2834-snap-gene-0.33, maker-scaffold2837-augustus-gene-0.17, maker-scaffold284-augustus-gene-0.28, maker-scaffold284-augustus-gene-0.29, maker-scaffold2840-snap-gene-0.39, maker-scaffold2840-snap-gene-1.54, maker-scaffold2844-augustus-gene-0.17, maker-scaffold2844-augustus-gene-0.18, maker-scaffold2847-augustus-gene-2.36, maker-scaffold2855-snap-gene-0.54, maker-scaffold2856-snap-gene-0.32, maker-scaffold2857-augustus-gene-1.20, maker-scaffold2858-snap-gene-0.16, maker-scaffold2860-augustus-gene-0.20, maker-scaffold2868-augustus-gene-2.23, maker-scaffold2871-augustus-gene-0.28, maker-scaffold2871-augustus-gene-0.32,
maker-scaffold2871-snap-gene-0.44, maker-scaffold2891-snap-gene-1.35, maker-scaffold2893-snap-gene-1.39, maker-scaffold2897-snap-gene-2.11, maker-scaffold2903-augustus-gene-0.28, maker-scaffold2903-snap-gene-0.32, maker-scaffold2906-snap-gene-1.38, maker-scaffold2910-augustus-gene-0.32, maker-scaffold2910-augustus-gene-1.45, maker-scaffold2910-snap-gene-1.48, maker-scaffold2910-snap-gene-1.51, maker-scaffold2913-augustus-gene-1.29, maker-scaffold2913-augustus-gene-3.33, maker-scaffold2913-snap-gene-1.41, maker-scaffold2914-augustus-gene-0.26, maker-scaffold2914-augustus-gene-1.45, maker-scaffold2914-snap-gene-1.55, maker-scaffold2914-snap-gene-1.65, maker-scaffold2914-snap-gene-2.32, maker-scaffold2917-augustus-gene-0.33, maker-scaffold2922-snap-gene-2.58, maker-scaffold2926-snap-gene-0.49, maker-scaffold2926-snap-gene-0.51, maker-scaffold293-snap-gene-0.53, maker-scaffold2933-snap-gene-0.33
